MapMan bin: Vesicle trafficking > post-Golgi trafficking > clathrin coated vesicle (CCV) machinery > AP-1 trans-Golgi network cargo adaptor complex > large subunit gamma (AP1G)
Species: Selaginella moellendorffii
Database: MapMan bin assignment (PLAZA 5.0)
Identifier: 22.3.1.2.1
Parent bin: Vesicle trafficking > post-Golgi trafficking > clathrin coated vesicle (CCV) machinery > AP-1 trans-Golgi network cargo adaptor complex

Genes assigned to this bin (1):
- SMO347G0230
